Solute transport > carrier-mediated transport > MFS superfamily > SP family > monosaccharide transporter (AZT)
Salvia bowleyana, MapMan bin assignment (PLAZA 5.0)

Identifier: 24.2.2.1.4
Parent bin: Solute transport > carrier-mediated transport > MFS superfamily > SP family

Genes assigned to this bin (4):
SalBow5G2430, SalBow5G3253, SalBow5G4274, SalBow7G1124
